MapMan bin: RNA processing > pre-mRNA splicing > spliceosome-associated non-snRNP MOS4-associated complex (MAC) > associated components > component SKIP/MAC6
Species: Aquilegia oxysepala
Database: MapMan bin assignment (PLAZA 5.0)
Identifier: 16.2.5.2.2
Parent bin: RNA processing > pre-mRNA splicing > spliceosome-associated non-snRNP MOS4-associated complex (MAC) > associated components

Genes assigned to this bin (1):
- Aqoxy5G03604
